Organism: Arachis duranensis
Source: PlantRegMap
Method: promoter motif matches that lie in conserved elements or pass the FunTFBS conservation filter

Targets with a functional binding site (FunTFBS) (91):
Aradu.61FJ2 Aradu.M4ZYN Aradu.AA2QE Aradu.2J9A4 Aradu.92MYK Aradu.87LE7 Aradu.NYP4Z Aradu.GY08R Aradu.XI9XH Aradu.0QC7R Aradu.RPS70 Aradu.REJ9M Aradu.H4KIC Aradu.TP87H Aradu.PZ509 Aradu.7HD47 Aradu.E2TII Aradu.S9QGV Aradu.Y876Y Aradu.31UBA Aradu.DSK3D Aradu.IN3UA Aradu.T98VT Aradu.R4PPG Aradu.H6J6H
Aradu.LWU2M Aradu.T7BZN Aradu.0Z207 Aradu.4P2F5 Aradu.3H35T Aradu.W2RXK Aradu.1K9RY Aradu.88M7D Aradu.23Z4K Aradu.CNS98 Aradu.SD45B Aradu.MCK4G Aradu.R7JCU Aradu.4X1GI Aradu.BF8NJ Aradu.E177P Aradu.DA6I6 Aradu.NI3KM Aradu.N2D1U Aradu.33HIQ Aradu.7F7LP Aradu.21AU1 Aradu.I59PP Aradu.NGF0Q Aradu.5P7KT
Aradu.LXN93 Aradu.Z5A2W Aradu.K7TJG Aradu.V02P7 Aradu.GT7NQ Aradu.6T93Q Aradu.JFD8S Aradu.KUT09 Aradu.FDA9D Aradu.EF798 Aradu.W2FE7 Aradu.902BX Aradu.DGR2N Aradu.XUN74 Aradu.JG7ZE Aradu.J1Y0V Aradu.IW8J6 Aradu.1C5Z6 Aradu.L9R8I Aradu.AU74Y Aradu.LI8IU Aradu.2Q7VA Aradu.04BLT Aradu.Z5B3Q Aradu.WB7Y4
Aradu.FI2AB Aradu.QK77V Aradu.9XX4W Aradu.YV5Z0 Aradu.6L9TM Aradu.TIH7T Aradu.CC15G Aradu.CD8IH Aradu.89I67 Aradu.T8M8U Aradu.WJU1S Aradu.ISR38 Aradu.393MX Aradu.44Z6R Aradu.ST5ZJ Aradu.V5DSP

Targets with a motif in a conserved element (235):
Aradu.00Z8E, Aradu.0124J, Aradu.09997, Aradu.0H2L9, Aradu.0YU5H, Aradu.0Z8XN, Aradu.10ILW, Aradu.12EER, Aradu.17BB2, Aradu.1DV6R, Aradu.1QI16, Aradu.1TH42, Aradu.1V1M2, Aradu.209HM, Aradu.20H38, Aradu.26MLJ, Aradu.29IAA, Aradu.2CK5F, Aradu.2F17T, Aradu.2I32N, Aradu.2MZ9Z, Aradu.2S2J8, Aradu.2SK6X, Aradu.2T2XJ, Aradu.2V8U8,
Aradu.3A2AL, Aradu.3CA58, Aradu.3D7EY, Aradu.3N4WU, Aradu.3P5DT, Aradu.3PW83, Aradu.3Q3XZ, Aradu.3V4NV, Aradu.45T90, Aradu.4G8YD, Aradu.4IC4Q, Aradu.4N852, Aradu.51BBB, Aradu.51KU5, Aradu.56ICC, Aradu.56K2N, Aradu.59RNH, Aradu.5E5UI, Aradu.5FI5Z, Aradu.5FM79, Aradu.5I03J, Aradu.5M9YB, Aradu.5N0BY, Aradu.5XW8A, Aradu.5Y6NX,
Aradu.5Z56U, Aradu.605LG, Aradu.69H8E, Aradu.6SC3T, Aradu.6XE07, Aradu.70Y4Q, Aradu.74DEV, Aradu.76YTI, Aradu.7GQ9E, Aradu.7N75D, Aradu.7S3KY, Aradu.7ZG3E, Aradu.84VG0, Aradu.85FQ7, Aradu.85JWF, Aradu.863B0, Aradu.8G7CT, Aradu.8LT75, Aradu.8TG7Z, Aradu.8VT0P, Aradu.91M2N, Aradu.94J1A, Aradu.97XXG, Aradu.9CA80, Aradu.9L77E,
Aradu.9M2JB, Aradu.9P432, Aradu.9UW5A, Aradu.A0LLL, Aradu.A1BA5, Aradu.A32JJ, Aradu.A8RS9, Aradu.AE5P7, Aradu.B0DQA, Aradu.B29D3, Aradu.B353U, Aradu.B5TNQ, Aradu.B71KP, Aradu.B9V6Z, Aradu.BH39W, Aradu.BK9FC, Aradu.C0GKW, Aradu.CG86T, Aradu.CMN1L, Aradu.CSN5D, Aradu.CTP8M, Aradu.CXJ1A, Aradu.D2EC5, Aradu.DLS5S, Aradu.DMZ1C,
Aradu.E9CVQ, Aradu.EG1H0, Aradu.ET8VH, Aradu.EV8G8, Aradu.EXN4Y, Aradu.F7E8U, Aradu.F9M07, Aradu.FA64P, Aradu.FBX83, Aradu.FI4YI, Aradu.FK6DC, Aradu.FZ0TC, Aradu.G27H3, Aradu.G9TPP, Aradu.GE83I, Aradu.GF6X9, Aradu.GL2DQ, Aradu.GLM5E, Aradu.H0SGA, Aradu.H3F0Z, Aradu.H8AL3, Aradu.HMD35, Aradu.HPZ7S, Aradu.HT2KR, Aradu.HU94F,
Aradu.HVU05, Aradu.I0DSK, Aradu.I94L5, Aradu.IX66Z, Aradu.IYJ7N, Aradu.J2EE7, Aradu.J2SZY, Aradu.J3P01, Aradu.J7JS6, Aradu.JA5WG, Aradu.JB1F3, Aradu.JF030, Aradu.JG113, Aradu.JL6EF, Aradu.JM2X4, Aradu.JT5HU, Aradu.K3NKF, Aradu.K3RLW, Aradu.KY6HN, Aradu.L3ISZ, Aradu.L4AW6, Aradu.L5T1V, Aradu.LHY14, Aradu.LM14U, Aradu.LQK8F,
Aradu.LX7AK, Aradu.M0PP9, Aradu.M1252, Aradu.M2JBM, Aradu.M34CM, Aradu.M3FDP, Aradu.M59E5, Aradu.MH2R6, Aradu.MM6MH, Aradu.N2G7A, Aradu.N3IWP, Aradu.N3KMZ, Aradu.N44D1, Aradu.N6BEB, Aradu.N8VJ2, Aradu.NHH3R, Aradu.NT9AZ, Aradu.P00A1, Aradu.P1EWT, Aradu.P3568, Aradu.P6X1S, Aradu.PAZ8D, Aradu.PG3K0, Aradu.PJ8QC, Aradu.PQ060,
Aradu.PY08C, Aradu.Q0NF8, Aradu.QCH7F, Aradu.R082J, Aradu.R0BLH, Aradu.R0TCR, Aradu.RB14Z, Aradu.RP61F, Aradu.RW91L, Aradu.RY9LY, Aradu.SA2KN, Aradu.SDN84, Aradu.SLM5J, Aradu.T3T9D, Aradu.T3VDH, Aradu.T3Z7L, Aradu.T8SPL, Aradu.TI0Z7, Aradu.TK1NR, Aradu.TQ9JU, Aradu.TWP4N, Aradu.U07QV, Aradu.U7TY3, Aradu.U955S, Aradu.UGT9X,
Aradu.UY1G3, Aradu.UYR4V, Aradu.V0B1P, Aradu.V0IFJ, Aradu.V4VHC, Aradu.V6ZNL, Aradu.V81ZJ, Aradu.V9D7S, Aradu.V9U81, Aradu.VZQ81, Aradu.W44WH, Aradu.W87GJ, Aradu.WF86F, Aradu.WFL8Z, Aradu.WG73C, Aradu.WJZ15, Aradu.WKA92, Aradu.X0EAG, Aradu.X0HV2, Aradu.X23MZ, Aradu.X4JYD, Aradu.XC37D, Aradu.XD5SD, Aradu.XT75Q, Aradu.Y1F2J,
Aradu.Y8IAI, Aradu.Y8LHL, Aradu.Y966U, Aradu.YGS80, Aradu.YUY1S, Aradu.Z156R, Aradu.Z561G, Aradu.ZAK9S, Aradu.ZPB6A, Aradu.ZT7SC

Regulon: Aradu.898PR targets
